unsaturated, even numbered fatty acid β-oxidation

Organism: Cucumis melo
Source: MuskmelonCyc enzyme list, placed on PMN pathways by enzyme name (computationally predicted pathway/genome database)

Reactions in order:
1. a 2,3,4-saturated (3R)-3-hydroxyacyl-CoA <=> a 2,3,4-saturated (3S)-3-hydroxyacyl-CoA (EC 5.1.2.3; OHBUTYRYL-COA-EPIM-RXN)
   enzyme: 3-hydroxybutyryl-CoA epimerase, encoded by MELO3C021318.2, MELO3C021326.2, MELO3C004565.2
2. a 2,3,4-saturated (3R)-3-hydroxyacyl-CoA => a (2E)-2-enoyl-CoA + H2O (EC 4.2.1.119; RXN-7699)
   enzyme: D-specific enoyl-CoA hydratase, encoded by MELO3C016751.2, MELO3C033382.2, MELO3C011330.2
3. a (2E,4Z)-2,4-dienoyl-CoA + NADPH + H+ => a (3E)-3-enoyl-CoA + NADP+ (EC 1.3.1.124; RXN-7835)
   enzyme: 2,4-dienoyl-CoA reductase, encoded by MELO3C012608.2
4. a (3E)-3-enoyl-CoA <=> a (2E)-2-enoyl-CoA (EC 5.3.3.8; RXN-7836)
   enzyme: enoyl-CoA isomerase, encoded by MELO3C025448.2, MELO3C021318.2, MELO3C021326.2, MELO3C004565.2, MELO3C006442.2, MELO3C006443.2, MELO3C006444.2, MELO3C006445.2
5. a (2E)-2-enoyl-CoA + H2O <=> a 2,3,4-saturated (3S)-3-hydroxyacyl-CoA (EC 4.2.1.17; ENOYL-COA-HYDRAT-RXN)
   enzyme: enoyl-CoA hydratase, encoded by MELO3C021318.2, MELO3C021326.2, MELO3C004565.2
   follows step 2

Genes (12): MELO3C021318.2, MELO3C021326.2, MELO3C004565.2, MELO3C016751.2, MELO3C033382.2, MELO3C011330.2, MELO3C012608.2, MELO3C025448.2, MELO3C006442.2, MELO3C006443.2, MELO3C006444.2, MELO3C006445.2

Identifier: PWY-5138
Synonyms: fatty acid β-oxidation IV (unsaturated, even number)
Pathway class: Fatty Acid Degradation
Evidence in the reference record: computational

Summary (from the reference record of this pathway):
Some of the most prevalent fatty acids in lipid storage tissues, such as linoleate and α-linolenate, contain cis-double bonds on even-numbered carbons. When such fatty acids are processed by the first enzyme of the core β-oxidation pathway, short-chain acyl-CoA oxidase (see fatty acid β-oxidation II (peroxisome)), they are converted into a (2E,4Z)-2,4-dienoyl-CoA. This intermediate cannot proceed directly through the core β-oxidation pathway, and must be processed via either of two alternative routes. In the first route a (2E,4Z)-2,4-dienoyl-CoA enters the so called reductase/isomerase pathway, which involves the enzymes 2,4-dienoyl-CoA reductase and delta-3, delta2-enoyl-CoA isomerase. In this route the dienoyl-CoA is converted to a (2E)-2-enoyl-CoA, which can be processed further by the core β-oxidation pathway. Alternatively, a (2E,4Z)-2,4-dienoyl-CoA can be converted to a (2Z)-2-enoyl-CoA through one more cycle of core beta-oxidation pathway. A cis-2-enoyl-CoA cannot be completely degraded via the core β-oxidation pathway since its hydratation yields a 2,3,4-saturated (3R)-3-hydroxyacyl-CoA which is not a substrate for ENZRXN-12592. Thus, the D-3-hydroxyacyl-CoA enters the so called epimerase pathway that involves converting a 2,3,4-saturated (3R)-3-hydroxyacyl-CoA to a 2,3,4-saturated (3S)-3-hydroxyacyl-CoA by ENZRXN-12606. Alternatively, this conversion can be performed by two stereo-specific enoyl-CoA hydratases. The L-3-hydroxyacyl-CoA then returns to the core β-oxidation pathway for complete degradation. The ENZRXN-12609 and ENZRXN-12606 activities, together with two enzyme activities also found in the core β-oxidation pathway, namely ENZRXN-12601 (2-enoyl-CoA hydratase I) and ENZRXN-12592, are attributed to a single multifunctional protein (MFP). Studies in Cucumis sativus cotyledon suggested the epimerase pathway is much more effective than the reductase/isomerase pathway [PMID 1879422], whereas studies in Arabidopsis thaliana indicated that both pathways have a similar contribution [PMID 11080293].
